Organism: Nocardioides flavescens. Proteins placed by automatic annotation (unreviewed entries).

Member: coproporphyrinogen III oxidase (coproporphyrin-forming) (EC 1.3.3.15). Genes: hemG (GRQ65_20730, A0A6L7F414)
  coproporphyrinogen III + 3 O2 = coproporphyrin III + 3 H2O2 [RHEA:43436]
Member: coproporphyrin ferrochelatase (EC 4.99.1.9). Genes: cpfC (GRQ65_03385, A0A6L7ESQ8)
  Fe-coproporphyrin III + 2 H(+) = coproporphyrin III + Fe(2+) [RHEA:49572]

Pathway: protoheme biosynthesis (porphyrin-containing compound metabolism) in Nocardioides flavescens.
